One subsystem of EMBL GEMs Gramella flava JLT2011, a genome-scale metabolic model of Gramella flava JLT2011: 3 reactions and 1 gene.
The model file names no subsystems; reactions are grouped by the subsystem or pathway that their identifiers have in BiGG, VMH, KEGG or MetaCyc, so a group may be only a fragment of its pathway.

1. FMNH2 dependent monooxygenase
   Reduced FMN + O2 + Taurine => Aminoacetaldehyde + FMN + H+ + H2O + Sulfite  (cytosol)

2. Aminoacetaldehyde oxidation
   Aminoacetaldehyde + H2O + NAD+ => Glycine + 2 H+ + NADH  (cytosol)
   Genes: WP_083645880.1

3. PAPSSH, EC 3.6.2.2
   H2O + 3'-Phosphoadenylyl sulfate => 2 H+ + Adenosine 3',5'-bisphosphate + Sulfate  (cytosol)

Subsystem: Sulfur metabolism